Protein homeostasis > ubiquitin-proteasome system > ubiquitin-fold protein conjugation > Cullin-based ubiquitylation complexes > CUL4-DDB1 E3 ubiquitin ligase complexes > COP10-DET1 module
Marchantia polymorpha, MapMan bin assignment (PLAZA 5.0)

Identifier: 19.2.2.8.3.3
Parent bin: Protein homeostasis > ubiquitin-proteasome system > ubiquitin-fold protein conjugation > Cullin-based ubiquitylation complexes > CUL4-DDB1 E3 ubiquitin ligase complexes
Child terms with annotated genes: Protein homeostasis > ubiquitin-proteasome system > ubiquitin-fold protein conjugation > Cullin-based ubiquitylation complexes > CUL4-DDB1 E3 ubiquitin ligase complexes > COP10-DET1 module > E2 conjugating enzyme variant component COP10 (1); Protein homeostasis > ubiquitin-proteasome system > ubiquitin-fold protein conjugation > Cullin-based ubiquitylation complexes > CUL4-DDB1 E3 ubiquitin ligase complexes > COP10-DET1 module > regulator component DET1 (1)

Protein homeostasis > ubiquitin-proteasome system > ubiquitin-fold protein conjugation > Cullin-based ubiquitylation complexes > CUL4-DDB1 E3 ubiquitin ligase complexes > COP10-DET1 module > E2 conjugating enzyme variant component COP10 (1):
Mapoly0074s0046

Protein homeostasis > ubiquitin-proteasome system > ubiquitin-fold protein conjugation > Cullin-based ubiquitylation complexes > CUL4-DDB1 E3 ubiquitin ligase complexes > COP10-DET1 module > regulator component DET1 (1):
Mapoly0064s0101
